AGORA2 Collinsella aerofaciens ERR1022282: Reactions with no subsystem
Organism: Collinsella aerofaciens ERR1022282
7 reactions and 11 genes.

reaction | equation | compartment | EC | gene rule | PMID
ATP synthase (four protons for one ATP) | ADP [cytosol] + 4 H+ [extracellular space] + phosphate [cytosol] → ATP [cytosol] + H2O [cytosol] + 3 H+ [cytosol] | several | 3.6.3.14 | unknown gene and ERR1022282.contigs.RAST.CDS.714 and ERR1022282.contigs.RAST.CDS.715 and unknown gene and ERR1022282.contigs.RAST.CDS.713 and ERR1022282.contigs.RAST.CDS.717 and unknown genes and ERR1022282.contigs.RAST.CDS.716 | -
formate dehydrogenase (quinone-8: 2 protons) | Formate [cytosol] + 3 H+ [cytosol] + Ubiquinone-8 [cytosol] → CO2 [cytosol] + 2 H+ [extracellular space] + Ubiquinol-8 [cytosol] | several | 1.1.5.6 | unknown genes and (ERR1022282.contigs.RAST.CDS.1170 or ERR1022282.contigs.RAST.CDS.1169) and unknown genes | -
frdo | Reduced ferredoxin + NADP+ → Oxidized ferredoxin + H+ + NADPH | cytosol | 1.18.1.2 | - | -
hydrogen:ferredoxin oxidoreductase | Reduced ferredoxin → Oxidized ferredoxin + Hydrogen | cytosol | 1.12.7.2 | - | -
hydrogenase (ubiquinone-8: 2 protons) | Hydrogen [cytosol] + 2 H+ [cytosol] + Ubiquinone-8 [cytosol] → 2 H+ [extracellular space] + Ubiquinol-8 [cytosol] | several | 1.12.99.6 | unknown genes and ERR1022282.contigs.RAST.CDS.1172 and unknown genes and ERR1022282.contigs.RAST.CDS.1179 and ERR1022282.contigs.RAST.CDS.1177 and unknown genes | -
Nitrate reductase (Ubiquinol-8) | 2 H+ [cytosol] + Nitrate [cytosol] + Ubiquinol-8 [cytosol] → H2O [cytosol] + 2 H+ [extracellular space] + Nitrite [cytosol] + Ubiquinone-8 [cytosol] | several | 1.7.99.4 | unknown gene and ERR1022282.contigs.RAST.CDS.117 and unknown genes | -
bio1 | 0.0030965 10-Formyltetrahydrofolate + 0.0030965 2-Demethylmenaquinone 8 + 0.0030965 5-Methyltetrahydrofolate + 0.0030965 acyl carrier protein + 0.025011 Peptidoglycan polymer (n subunits) + 0.0030965 Adenosylcobalamin + 0.42793 L-alanine + 0.0030965 S-Adenosyl-L-methionine + 0.2467 L-arginine + 0.20083 L-asparagine + 0.20083 L-aspartate + 40.1102 ATP + 0.0030965 calcium(2+) + 0.0030965 Chloride + 0.010648 cardiolipin (tetraoctadecanoyl, n-C18:0) + 0.010648 cardiolipin (14-methyl-hexadecanoyl, anteiso-C17) + 0.010648 cardiolipin (15-methyl-hexadecanoyl, iso-C17) + 0.0030965 CoA + 0.0030965 Co2+ + 0.084104 CTP + 0.0030965 Cu2+ + 0.076147 L-cysteine + 0.012922 dATP + 0.019116 dCTP + 0.019116 dGTP + DNA replication + 0.012922 dTTP + 0.0030965 FAD + 0.0030965 Fe2+ + 0.0030965 Fe3+ + 0.21909 L-glutamine + 0.21909 L-glutamate + 0.50987 Glycine + 0.001806 glycerol teichoic acid (n=45), linked, unsubstituted + 0.001806 glycerol teichoic acid (n=45), linked, D-ala substituted + 0.001806 glycerol teichoic acid (n=45), linked, glucose substituted + 0.0030965 Reduced glutathione + 0.13541 GTP + 35.5403 H2O + 0.079264 L-histidine + 0.2418 L-isoleucine + 0.0030965 potassium + 0.37539 L-leucine + 0.28544 L-lysine + 0.1278 L-methionine + 0.0030965 magnesium + 0.0030965 Mn2+ + 0.0030965 Menaquinone 8 + 0.0030965 NAD+ + 0.0030965 NADP+ + 0.010648 phosphatidylethanolamine (dioctadecanoyl, n-C18:0) + 0.010648 Phosphatidylethanolamine (14-methyl-hexadecanoyl, anteiso-C17) + 0.010648 Phosphatidylethanolamine (15-methyl-hexadecanoyl, iso-C17) + 0.010648 Phosphatidylglycerol (dioctadecanoyl, n-C18:0) + 0.010648 Phosphatidylglycerol (14-methyl-hexadecanoyl, anteiso-C17) + 0.010648 Phosphatidylglycerol (15-methyl-hexadecanoyl, iso-C17) + 0.15452 L-phenylalanine + 0.0030965 Protoheme + 0.18435 L-proline + Protein biosynthesis + 0.0030965 Putrescine + 0.0030965 Pyridoxal 5-phosphate + 0.0030965 Ubiquinone-8 + 0.0030965 Riboflavin + RNA transcription + 0.17946 L-serine + 0.0030965 Siroheme + 0.0030965 sulfate + 0.0030965 Spermidine + 0.001885 minor teichoic acid (acetylgalactosamine glucose phosphate, n=30) + 0.0030965 5,6,7,8-Tetrahydrofolate + 0.0030965 Thiamine diphosphate + 0.21107 L-threonine + 0.047202 L-tryptophan + 0.12068 L-tyrosine + 0.025011 Undecaprenyl diphosphate + 0.090832 UTP + 0.35223 L-valine + 0.0030965 Zinc → 0.025011 Peptidoglycan polymer (n-1 subunits) + 40 ADP + 0.0030965 apoprotein + Produced biomass + 0.0030965 Cobinamide + 0.0030965 5,6-Dimethylbenzimidazole + 40 H+ + 39.9969 phosphate + 0.48459 Diphosphate | cytosol | - | - | -